Phosphatidylinositol signaling pathway in Tyrannus savana

Class: Signal transduction. Proteins placed by automatic annotation (unreviewed entries).

Member. Genes: Inpp4a (TYRSAV_R10634, A0A7L0XJW9)
  1D-myo-inositol 3,4-bisphosphate + H2O = 1D-myo-inositol 3-phosphate + phosphate [RHEA:43388]
  1D-myo-inositol 1,3,4-trisphosphate + H2O = 1D-myo-inositol 1,3-bisphosphate + phosphate [RHEA:43392]
